Organism: Aspergillus saccharolyticus JOP 1030-1. Proteins placed by automatic annotation (unreviewed entries).

Sub-pathway: D-ribose 5-phosphate from beta-D-ribopyranose
Step 2 of 2: ribokinase (EC 2.7.1.15). Genes: BP01DRAFT_360945 (A0A318Z340)
  D-ribose + ATP = D-ribose 5-phosphate + ADP + H(+) [RHEA:13697]

Pathway: D-ribose degradation (carbohydrate metabolism) in Aspergillus saccharolyticus JOP 1030-1.
